Type V secretion system in Oricola thermophila MEBiC13590

Genome GCF_013358405.1 (Alphaproteobacteria); 1 of 4 orthologous groups present.

- TamB, Autotransporter translocation and assembly protein TamB (COG2911): HTY61_RS10010 (WP_175276654.1, 1250 aa)
Not found in this genome: FhaC (COG2831), Hia (COG5295), EstA (COG5571)
